Chorismate biosynthesis in Thermocatellispora tengchongensis

Class: Metabolic intermediate biosynthesis. Proteins placed by automatic annotation (unreviewed entries).

Sub-pathway: chorismate from D-erythrose 4-phosphate and phosphoenolpyruvate
Step 1 of 7: 3-deoxy-7-phosphoheptulonate synthase (EC 2.5.1.54). Genes: HNP84_001726 (A0A840P253)
  D-erythrose 4-phosphate + phosphoenolpyruvate + H2O = 7-phospho-2-dehydro-3-deoxy-D-arabino-heptonate + phosphate [RHEA:14717]
Step 2 of 7: 3-dehydroquinate synthase (EC 4.2.3.4). Genes: aroB (HNP84_000829, A0A840NZJ7)
  7-phospho-2-dehydro-3-deoxy-D-arabino-heptonate = 3-dehydroquinate + phosphate [RHEA:21968]
Step 3 of 7: 3-dehydroquinate dehydratase (EC 4.2.1.10). Genes: aroQ (HNP84_000830, A0A840NR77)
  3-dehydroquinate = 3-dehydroshikimate + H2O [RHEA:21096]
Step 4 of 7: shikimate dehydrogenase (NADP(+)) (EC 1.1.1.25). Genes: aroE (HNP84_005711, A0A840PFP0)
  shikimate + NADP(+) = 3-dehydroshikimate + NADPH + H(+) [RHEA:17737]
Step 5 of 7: shikimate kinase (EC 2.7.1.71). Genes: aroK (HNP84_000828, A0A840NV64), aroK (HNP84_002064, A0A840NXW6)
  shikimate + ATP = 3-phosphoshikimate + ADP + H(+) [RHEA:13121]
Step 6 of 7: 3-phosphoshikimate 1-carboxyvinyltransferase (EC 2.5.1.19). Genes: aroA (HNP84_002457, A0A840P4F6)
  3-phosphoshikimate + phosphoenolpyruvate = 5-O-(1-carboxyvinyl)-3-phosphoshikimate + phosphate [RHEA:21256]
Step 7 of 7: chorismate synthase (EC 4.2.3.5). Genes: aroC (HNP84_000827, A0A840NZN6)
  5-O-(1-carboxyvinyl)-3-phosphoshikimate = chorismate + phosphate [RHEA:21020]
